Pathway: Pyrimidine metabolism - Xanthomonas graminis
KEGG pathway xgm00240
Organism: Xanthomonas graminis (Prokaryotes > Bacteria > other Gammaproteobacteria > Xanthomonas)
Derived from the reference map by orthology, which does not show that the pathway is active here.
Only part of this genome's gene assignments is listed here.
Class: Metabolism > Nucleotide metabolism

Pyrimidine deoxyribonucleotide biosynthesis, UDP => dTTP (module M00938, complete in this genome)
1) UDP => dUDP. Reaction R02018.
2) dUDP <=> dUTP. ATP + dUDP <=> ADP + dUTP (R02331, EC 2.7.4.6). Catalysed by nucleoside-diphosphate kinase: ndk (KFS84_09220).
3) dUTP => dUMP. dUTP + H2O <=> dUMP + Diphosphate (R02100, EC 3.6.1.23). Catalysed by dUTP diphosphatase: dut (KFS84_03140).
4) dUMP => dTMP. Reaction R02101 or R06613.
5) dTMP => dTDP. ATP + dTMP <=> ADP + dTDP (R02094, EC 2.7.4.9). Catalysed by dTMP kinase: tmk (KFS84_05830).
6) dTDP <=> dTTP. ATP + dTDP <=> ADP + dTTP (R02093, EC 2.7.4.6). Catalysed by nucleoside-diphosphate kinase: ndk.

Pyrimidine ribonucleotide biosynthesis, UMP => UDP/UTP,CDP/CTP (module M00052, partly present)
1) UMP <=> UDP. ATP + UMP <=> ADP + UDP (R00158, EC 2.7.4.22). Catalysed by uridylate kinase: pyrH (KFS84_08310).
2) UDP <=> UTP. ATP + UDP <=> ADP + UTP (R00156, EC 2.7.4.6). Catalysed by nucleoside-diphosphate kinase: ndk.
3) UTP => CTP. Reaction R00571 or R00573.
4) CTP <=> CDP. ATP + CDP <=> ADP + CTP (R00570, EC 2.7.4.6). Catalysed by nucleoside-diphosphate kinase: ndk.

Further reactions
  L-Glutamine => Carbamoyl phosphate. 2 ATP + L-Glutamine + HCO3- + H2O <=> 2 ADP + Orthophosphate + L-Glutamate + Carbamoyl phosphate (R00575, EC 6.3.5.5). Catalysed by carbamoyl-phosphate synthase large subunit: carB (KFS84_10090); carbamoyl-phosphate synthase small subunit: carA (KFS84_10100).
  N-Carbamoyl-L-aspartate <=> (S)-Dihydroorotate. (S)-Dihydroorotate + H2O <=> N-Carbamoyl-L-aspartate (R01993, EC 3.5.2.3). Catalysed by dihydroorotase: KFS84_07920.
  Orotate + 5-Phospho-alpha-D-ribose 1-diphosphate <=> Orotidine 5'-phosphate. Orotidine 5'-phosphate + Diphosphate <=> Orotate + 5-Phospho-alpha-D-ribose 1-diphosphate (R01870, EC 2.4.2.10). Catalysed by orotate phosphoribosyltransferase: pyrE (KFS84_03160).
  Orotidine 5'-phosphate => UMP. Orotidine 5'-phosphate <=> UMP + CO2 (R00965, EC 4.1.1.23). Catalysed by orotidine-5'-phosphate decarboxylase: pyrF (KFS84_19265).
  3-Oxopropanoate => 3-Hydroxypropanoate. 3-Hydroxypropanoate + NADP+ <=> 3-Oxopropanoate + NADPH + H+ (R09289, EC 1.1.1.-). Catalysed by 3-hydroxypropanoate dehydrogenase: KFS84_19770.
  Uracil => UMP. UMP + Diphosphate <=> Uracil + 5-Phospho-alpha-D-ribose 1-diphosphate (R00966, EC 2.4.2.9). Catalysed by uracil phosphoribosyltransferase: upp (KFS84_07790).
  UMP => Uridine. UMP + H2O <=> Uridine + Orthophosphate (R00963, EC 3.1.3.5, 3.1.3.-). Catalysed by 5'/3'-nucleotidase: surE (KFS84_11980); pyrimidine 5'-nucleotidase: yjjG (KFS84_20510).
  dUMP => dUDP. ATP + dUMP <=> ADP + dUDP (R02098, EC 2.7.4.9). Catalysed by dTMP kinase: tmk.
  dUMP => Deoxyuridine. dUMP + H2O <=> Deoxyuridine + Orthophosphate (R02102, EC 3.1.3.5, 3.1.3.-). Catalysed by 5'/3'-nucleotidase: surE; pyrimidine 5'-nucleotidase: yjjG.
  dTMP => Thymidine. dTMP + H2O <=> Thymidine + Orthophosphate (R01569, EC 3.1.3.5, 3.1.3.-). Catalysed by 5'/3'-nucleotidase: surE; pyrimidine 5'-nucleotidase: yjjG.
  dTTP => dTMP. dTTP + H2O <=> dTMP + Diphosphate (R11323, EC 3.6.1.9, 3.6.1.-). Catalysed by nucleoside triphosphate diphosphatase: mazG (KFS84_07120); nucleoside triphosphate pyrophosphatase: maf (KFS84_13555).
  UTP => UMP. UTP + H2O <=> UMP + Diphosphate (R00662, EC 3.6.1.9, 3.6.1.-). Catalysed by nucleoside triphosphate diphosphatase: mazG; nucleoside triphosphate pyrophosphatase: maf.
  CTP => CMP. CTP + H2O <=> CMP + Diphosphate (R00515, EC 3.6.1.9, 3.6.1.-). Catalysed by nucleoside triphosphate diphosphatase: mazG; nucleoside triphosphate pyrophosphatase: maf.
  CMP => Cytidine. CMP + H2O <=> Cytidine + Orthophosphate (R00511, EC 3.1.3.5, 3.1.3.-). Catalysed by 5'/3'-nucleotidase: surE; pyrimidine 5'-nucleotidase: yjjG.
  CMP <=> CDP. ATP + CMP <=> ADP + CDP (R00512, EC 2.7.4.25). Catalysed by CMP/dCMP kinase: cmk (KFS84_09165).
  dCDP <=> dCTP. ATP + dCDP <=> ADP + dCTP (R02326, EC 2.7.4.6). Catalysed by nucleoside-diphosphate kinase: ndk.
  dCMP => Deoxycytidine. dCMP + H2O <=> Deoxycytidine + Orthophosphate (R01664, EC 3.1.3.5, 3.1.3.-). Catalysed by 5'/3'-nucleotidase: surE; pyrimidine 5'-nucleotidase: yjjG.
  dCMP <=> dCDP. ATP + dCMP <=> ADP + dCDP (R01665, EC 2.7.4.25). Catalysed by CMP/dCMP kinase: cmk.
  2'-Deoxy-5-hydroxymethylcytidine-5'-diphosphate => 2'-Deoxy-5-hydroxymethylcytidine-5'-triphosphate. 2'-Deoxy-5-hydroxymethylcytidine-5'-diphosphate + ATP <=> 2'-Deoxy-5-hydroxymethylcytidine-5'-triphosphate + ADP (R00139, EC 2.7.4.6). Catalysed by nucleoside-diphosphate kinase: ndk.
  3'-UMP => Uridine. 3'-UMP + H2O <=> Uridine + Orthophosphate (R01877, EC 3.1.3.6). Catalysed by 5'/3'-nucleotidase: surE.
  3'-CMP => Cytidine. 3'-CMP + H2O <=> Cytidine + Orthophosphate (R02370, EC 3.1.3.6). Catalysed by 5'/3'-nucleotidase: surE.

Modules complete in this genome
  Pyrimidine deoxyribonucleotide biosynthesis, UDP => dTTP (M00938)
